Metabolic network seed_Seed300852_3 of Thermus thermophilus (strain ATCC 27634 / DSM 579 / HB8): one group of reactions.

- Ferrocytochrome-c:oxygen oxidoreductase (rxn00058): 4 Cytochrome c3 + 2 H2O <=> 4 Cytochrome c2 + O2 [cytoplasm]. Genes: peg.1302 or (peg.342 and peg.343)

Group: Oxidoreductases: acting on other nitrogenous compounds as donors (EC 1.7)
